ABC transporters - Hahella aquimaris
KEGG pathway hahh02010
Organism: Hahella aquimaris (Prokaryotes > Bacteria > other Gammaproteobacteria > Hahella)
Projected from a reference pathway through KEGG orthologs, so not all of it need apply to this organism.
Class: Environmental Information Processing > Membrane transport

The ATP-binding cassette (ABC) transporters form one of the largest known protein families, and are widespread in bacteria, archaea, and eukaryotes. They couple ATP hydrolysis to active transport of a wide variety of substrates such as ions, sugars, lipids, sterols, peptides, proteins, and drugs. The structure of a prokaryotic ABC transporter usually consists of three components; typically two integral membrane proteins each having six transmembrane segments, two peripheral proteins that bind and hydrolyze ATP, and a periplasmic (or lipoprotein) substrate-binding protein. Many of the genes for the three components form operons as in fact observed in many bacterial and archaeal genomes. On the other hand, in a typical eukaryotic ABC transporter, the membrane spanning protein and the ATP-binding protein are fused, forming a multi-domain protein with the membrane-spanning domain (MSD) and the nucleotide-binding domain (NBD).

## Interactions and regulation (reference wiring, genes placed by orthology)
Key: -> activation, -| inhibition, => induced expression, =| repressed expression, --- binding, -+- dissociation, ..> indirect effect, -/- lost interaction, ... state change.
Orthophosphate is linked to the complex of pstB + pstA + O5O45_22365 [pstC] + O5O45_22375 [pstS]/O5O45_24805 [pstS] (relation type not given)
Nitrate/Nitrite/Cyanate is linked to the complex of O5O45_27135 [nrtC] + O5O45_27130 [nrtB] + O5O45_27125 [nrtA] (relation type not given)
Lipopolysaccharide is linked to the complex of O5O45_15845 [wzt] + O5O45_15850 [wzm] (relation type not given)
L-Arginine is linked to O5O45_23715 [artI] (relation type not given)
Spermidine/Putrescine is linked to the complex of potA/O5O45_18855 [potA] + potB/O5O45_18850 [potB] + potC + O5O45_04830 [potD] group (O5O45_04830 [potD], O5O45_12705 [potD], O5O45_15960 [potD], O5O45_16475 [potD], O5O45_18860 [potD], O5O45_27220 [potD]) (relation type not given)
Thiamine is linked to the complex of O5O45_18200 [thiQ] + O5O45_18195 [thiP] + thiB (relation type not given)
Fe3+ is linked to the complex of O5O45_11095 [afuC]/O5O45_17560 [afuC] + O5O45_11100 [afuB]/O5O45_15520 [afuB] + O5O45_11090 [afuA]/O5O45_15515 [afuA]/O5O45_18100 [afuA] (relation type not given)
Molybdate is linked to the complex of modC + modB + modA (relation type not given)
L-Cystine is linked to the complex of tcyN + tcyL + tcyJ/O5O45_11260 [tcyA]/O5O45_14785 [tcyA] (relation type not given)
L-Amino acid is linked to the complex of O5O45_31120 [aapP] + O5O45_31125 [aapM] + O5O45_31130 [aapQ] + O5O45_31135 [aapJ] (relation type not given)
Lipoprotein is linked to the complex of O5O45_05535 [lolD] + O5O45_05530 [lolC_E_F] (relation type not given)
Putrescine is linked to O5O45_18845 [potI] (relation type not given)
L-Arginine/L-Ornithine is linked to the complex of O5O45_01870 [aotP] + O5O45_01860 [aotQ] + O5O45_01855 [aotM] + O5O45_01865 [aotJ] (relation type not given)
Lipopolysaccharide is linked to the complex of lptB + lptG + lptF (relation type not given)
Heme is linked to the complex of ccmA + ccmB + O5O45_14965 [ccmC] (relation type not given)
Maltose/Maltodextrin is linked to the complex of ugpC/malK/O5O45_19935 [malK] + malG + malF + malE (relation type not given)
Betaine/Choline/L-Proline is linked to the complex of proV/choV + proW/choW + proX/O5O45_21915 [proX] (relation type not given)
Betaine/Choline/L-Proline is linked to the complex of O5O45_24605 [opuA] + O5O45_24600 [opuBD]/O5O45_24610 [opuBD] + O5O45_24595 [opuC] (relation type not given)
Galactose oligosaccharide/Cyclomaltodextrin/Maltodextrin is linked to ugpC/malK/O5O45_19935 [malK] (relation type not given)
L-Valine/L-Leucine/L-Isoleucine is linked to the complex of O5O45_20165 [livF] + livG + O5O45_20155 [livM] + livH + O5O45_16765 [livK]/O5O45_20145 [livK]/O5O45_24045 [livK] (relation type not given)
Melibiose/Raffinose/Isomaltotriose is linked to the complex of ugpC + O5O45_25660 [msmG] + O5O45_25655 [msmF] + O5O45_25650 [msmE] (relation type not given)
Mannitol/D-Sorbitol is linked to the complex of ugpC/malK/O5O45_19935 [malK] + O5O45_19940 [smoG] + O5O45_19945 [smoF] + O5O45_10970 [smoE]/O5O45_10975 [smoE]/O5O45_19950 [smoE] (relation type not given)
Urea is linked to the complex of urtE + urtD + urtC + urtB + urtA (relation type not given)
Sucrose/Maltose/alpha,alpha-Trehalose is linked to ugpC (relation type not given)
Oligopeptide is linked to the complex of O5O45_10935 [oppF]/O5O45_20675 [oppF]/O5O45_22590 [oppF] + O5O45_10930 [oppD]/O5O45_20680 [oppD]/O5O45_22585 [oppD] + oppC/O5O45_10925 [oppC]/O5O45_20685 [oppC] + oppB + O5O45_10915 [oppA]/O5O45_20695 [oppA]/O5O45_22570 [oppA] (relation type not given)
alpha,alpha-Trehalose/Maltose is linked to the complex of ugpC/malK/O5O45_19935 [malK] + O5O45_24390 [thuG] + O5O45_24395 [thuF] + O5O45_24400 [thuE] (relation type not given)
Cellobiose is linked to the complex of ugpC + O5O45_25980 [cebG] + O5O45_25975 [cebF] + O5O45_25970 [cebE] (relation type not given)
alpha-1,5-L-Arabinobiose/alpha-1,5-L-Arabinotriose/alpha-1,5-L-Arabinotetraose is linked to ugpC (relation type not given)
Chitobiose is linked to ugpC (relation type not given)
Phospholipid is linked to the complex of O5O45_01405 [mlaF] + mlaE + O5O45_01420 [mlaC] + mlaD + O5O45_01425 [mlaB] (relation type not given)
Coelichelin/Fe-enterobactin is linked to the complex of fepB/O5O45_27770 [fagD] + fepD/O5O45_27765 [fepD] + O5O45_08600 [fepC]/O5O45_27755 [fepC] + fepG/O5O45_27760 [fepG] (relation type not given)
Fe(III)hydroxamate is linked to the complex of O5O45_19155 [fhuD] + fhuB + O5O45_19150 [fhuC] (relation type not given)
D-Glucose/D-Mannose is linked to the complex of ugpC + O5O45_29780 [gtsC] + O5O45_29775 [gtsB] + O5O45_24180 [gtsA]/O5O45_29770 [gtsA] (relation type not given)
Adenosine/Inosine/Uridine is linked to the complex of O5O45_05350 [bmpA]/O5O45_18705 [bmpA]/O5O45_20790 [bmpA] + O5O45_05365 [nupC]/O5O45_20795 [nupC] + O5O45_05355 [nupA]/O5O45_20805 [nupA] + O5O45_05360 [nupB]/O5O45_20800 [nupB] (relation type not given)
Zinc cation is linked to the complex of znuC + znuB + O5O45_06020 [znuA] (relation type not given)
AI-2/D-Ribose/D-Xylose is linked to the complex of O5O45_06265 [rbsA] + O5O45_06270 [rbsC] + O5O45_06260 [rbsB] group (O5O45_06260 [rbsB], O5O45_12165 [rbsB], O5O45_12425 [rbsB], O5O45_26125 [rbsB], O5O45_26820 [rbsB]) (relation type not given)
myo-Inositol is linked to the complex of O5O45_20500 [inositol transport system ATP-binding protein] + O5O45_20495 [inositol transport system permease protein] + O5O45_20505 [inositol transport system substrate-binding protein] (relation type not given)
Glycerol is linked to the complex of O5O45_25720 [glpS] + O5O45_25705 [glpQ] + O5O45_25710 [glpP] + O5O45_06440 [glpV] group (O5O45_06440 [glpV], O5O45_14215 [glpV], O5O45_18875 [glpV], O5O45_25695 [glpV]) + O5O45_25715 [glpT] (relation type not given)

## Genes
O5O45_27125: CmpA/NrtA family ABC transporter substrate-binding protein [K15576]
O5O45_27130: ABC transporter permease [K15577]
O5O45_27135: ABC transporter ATP-binding protein [K15578; EC 7.3.2.4]
modA (O5O45_06200): molybdate ABC transporter substrate-binding protein [K02020]
modB (O5O45_06195): molybdate ABC transporter permease subunit [K02018]
modC (O5O45_06190): molybdenum ABC transporter ATP-binding protein [K02017; EC 7.3.2.5]
O5O45_11090: putative 2-aminoethylphosphonate ABC transporter substrate-binding protein [K02012]
O5O45_15515: Fe(3+) ABC transporter substrate-binding protein [K02012]
O5O45_18100: ABC transporter substrate-binding protein [K02012]
O5O45_11100: putative 2-aminoethylphosphonate ABC transporter permease subunit [K02011]
O5O45_15520: iron ABC transporter permease [K02011]
O5O45_11095: putative 2-aminoethylphosphonate ABC transporter ATP-binding protein [K02010; EC 7.2.2.7]
O5O45_17560: ABC transporter ATP-binding protein [K02010; EC 7.2.2.7]
thiB (O5O45_18190): thiamine ABC transporter substrate binding subunit [K02064]
O5O45_18195: thiamine/thiamine pyrophosphate ABC transporter permease ThiP [K02063]
O5O45_18200: ATP-binding cassette domain-containing protein [K02062; EC 7.6.2.15]
O5O45_04830: spermidine/putrescine ABC transporter substrate-binding protein [K11069]
O5O45_12705: spermidine/putrescine ABC transporter substrate-binding protein [K11069]
O5O45_15960: extracellular solute-binding protein [K11069]
O5O45_16475: spermidine/putrescine ABC transporter substrate-binding protein [K11069]
O5O45_18860: extracellular solute-binding protein [K11069]
O5O45_27220: spermidine/putrescine ABC transporter substrate-binding protein [K11069]
potC (O5O45_15955): spermidine/putrescine ABC transporter permease PotC [K11070]
potB (O5O45_15950): spermidine/putrescine ABC transporter permease PotB [K11071]
O5O45_18850: ABC transporter permease [K11071]
potA (O5O45_15945): spermidine/putrescine ABC transporter ATP-binding protein PotA [K11072; EC 7.6.2.11]
O5O45_18855: ABC transporter ATP-binding protein [K11072; EC 7.6.2.11]
O5O45_18845: ABC transporter permease [K11074]
proX (O5O45_19330): glycine betaine/L-proline ABC transporter substrate-binding protein ProX [K02002]
O5O45_21915: choline ABC transporter substrate-binding protein [K02002]
proW (O5O45_19335): glycine betaine/L-proline ABC transporter permease ProW [K02001]
choW (O5O45_21910): choline ABC transporter permease subunit [K02001]
proV (O5O45_19340): glycine betaine/L-proline ABC transporter ATP-binding protein ProV [K02000; EC 7.6.2.9]
choV (O5O45_21905): choline ABC transporter ATP-binding protein [K02000; EC 7.6.2.9]
O5O45_24595: ABC transporter substrate-binding protein [K05845]
O5O45_24600: ABC transporter permease [K05846]
O5O45_24610: ABC transporter permease [K05846]
O5O45_24605: ABC transporter ATP-binding protein [K05847; EC 7.6.2.9]
malE (O5O45_23130): maltose/maltodextrin ABC transporter substrate-binding protein MalE [K10108]
malE (O5O45_23520): maltose/maltodextrin ABC transporter substrate-binding protein MalE [K10108]
malF (O5O45_23515): maltose ABC transporter permease MalF [K10109]
malG (O5O45_23510): maltose ABC transporter permease MalG [K10110]
ugpC (O5O45_25990): sn-glycerol-3-phosphate ABC transporter ATP-binding protein UgpC [K10111; EC 7.5.2.-]
O5O45_19935: ABC transporter ATP-binding protein [K10111; EC 7.5.2.-]
malK (O5O45_23335): maltose/maltodextrin ABC transporter ATP-binding protein MalK [K10111; EC 7.5.2.-]
ugpC (O5O45_24380): sn-glycerol-3-phosphate ABC transporter ATP-binding protein UgpC [K10111; EC 7.5.2.-]
ugpC (O5O45_25665): sn-glycerol-3-phosphate ABC transporter ATP-binding protein UgpC [K10111; EC 7.5.2.-]
ugpC (O5O45_29785): sn-glycerol-3-phosphate ABC transporter ATP-binding protein UgpC [K10112; EC 7.5.2.-]
O5O45_25650: ABC transporter substrate-binding protein [K10117]
O5O45_25655: sugar ABC transporter permease [K10118]
O5O45_25660: carbohydrate ABC transporter permease [K10119]
O5O45_10970: extracellular solute-binding protein [K10227]
O5O45_10975: extracellular solute-binding protein [K10227]
O5O45_19950: sugar ABC transporter substrate-binding protein [K10227]
O5O45_19945: sugar ABC transporter permease [K10228]
O5O45_19940: carbohydrate ABC transporter permease [K10229]
O5O45_24400: ABC transporter substrate-binding protein [K10236]
O5O45_24395: sugar ABC transporter permease [K10237]
O5O45_24390: carbohydrate ABC transporter permease [K10238]
O5O45_25970: extracellular solute-binding protein [K10240]
O5O45_25975: sugar ABC transporter permease [K10241]
O5O45_25980: carbohydrate ABC transporter permease [K10242]
O5O45_01420: ABC transporter substrate-binding protein [K07323]
mlaD (O5O45_01415): outer membrane lipid asymmetry maintenance protein MlaD [K02067]
mlaE (O5O45_01410): lipid asymmetry maintenance ABC transporter permease subunit MlaE [K02066]
O5O45_01425: STAS domain-containing protein [K07122]
O5O45_01405: ATP-binding cassette domain-containing protein [K02065]
O5O45_05350: BMP family ABC transporter substrate-binding protein [K07335]
O5O45_18705: BMP family ABC transporter substrate-binding protein [K07335]
O5O45_20790: BMP family ABC transporter substrate-binding protein [K07335]
O5O45_05360: ABC transporter permease [K23535]
O5O45_20800: ABC transporter permease [K23535]
O5O45_05365: ABC transporter permease [K23536]
O5O45_20795: ABC transporter permease [K23536]
O5O45_05355: ABC transporter ATP-binding protein [K23537]
O5O45_20805: ABC transporter ATP-binding protein [K23537]
O5O45_24180: ABC transporter substrate-binding protein [K17315]
O5O45_29770: ABC transporter substrate-binding protein [K17315]
O5O45_29775: sugar ABC transporter permease [K17316]
O5O45_29780: carbohydrate ABC transporter permease [K17317]
O5O45_06260: ABC transporter substrate-binding protein [K10439]
O5O45_12165: substrate-binding domain-containing protein [K10439]
O5O45_12425: substrate-binding domain-containing protein [K10439]
O5O45_26125: substrate-binding domain-containing protein [K10439]
O5O45_26820: substrate-binding domain-containing protein [K10439]
O5O45_06270: ribose ABC transporter permease [K10440]
O5O45_06265: sugar ABC transporter ATP-binding protein [K10441; EC 7.5.2.7]
O5O45_20505: sugar ABC transporter substrate-binding protein [K17213]
O5O45_20495: ABC transporter permease [K17214]
O5O45_20500: sugar ABC transporter ATP-binding protein [K17215]
O5O45_06440: ABC transporter substrate-binding protein [K17321]
O5O45_14215: ABC transporter substrate-binding protein [K17321]
O5O45_18875: ABC transporter substrate-binding protein [K17321]
O5O45_25695: ABC transporter substrate-binding protein [K17321]
O5O45_25710: sugar ABC transporter permease [K17322]
O5O45_25705: carbohydrate ABC transporter permease [K17323]
O5O45_25720: ABC transporter ATP-binding protein [K17324]
O5O45_25715: ABC transporter ATP-binding protein [K17325]
O5O45_22375: phosphate ABC transporter substrate-binding protein PstS family protein [K02040]
O5O45_24805: substrate-binding domain-containing protein [K02040]
O5O45_22365: selenium-binding protein SBP56-related protein [K02037]
pstA (O5O45_22360): phosphate ABC transporter permease PstA [K02038]
pstB (O5O45_22355): phosphate ABC transporter ATP-binding protein PstB [K02036; EC 7.3.2.1]
O5O45_23715: transporter substrate-binding domain-containing protein [K09997]
O5O45_31135: amino acid ABC transporter substrate-binding protein [K09969]
O5O45_31130: amino acid ABC transporter permease [K09970]
O5O45_31125: amino acid ABC transporter permease [K09971]
O5O45_31120: amino acid ABC transporter ATP-binding protein [K09972; EC 7.4.2.1]
tcyJ (O5O45_08730): cystine ABC transporter substrate-binding protein [K02424]
O5O45_11260: transporter substrate-binding domain-containing protein [K02424]
O5O45_14785: transporter substrate-binding domain-containing protein [K02424]
tcyL (O5O45_08725): cystine ABC transporter permease [K10009]
tcyN (O5O45_08720): L-cystine ABC transporter ATP-binding protein TcyN [K10010; EC 7.4.2.1]
O5O45_01865: ABC transporter substrate-binding protein [K10022]
O5O45_01855: ABC transporter permease [K10023]
O5O45_01860: ABC transporter permease [K10024]
O5O45_01870: ABC transporter ATP-binding protein [K10025; EC 7.4.2.1]
O5O45_16765: ABC transporter substrate-binding protein [K01999]
O5O45_20145: branched-chain amino acid ABC transporter substrate-binding protein [K01999]
O5O45_24045: branched-chain amino acid ABC transporter substrate-binding protein [K01999]
livH (O5O45_20150): high-affinity branched-chain amino acid ABC transporter permease LivH [K01997]
O5O45_20155: high-affinity branched-chain amino acid ABC transporter permease LivM [K01998]
livG (O5O45_20160): high-affinity branched-chain amino acid ABC transporter ATP-binding protein LivG [K01995]
O5O45_20165: ATP-binding cassette domain-containing protein [K01996]
urtA (O5O45_15610): urea ABC transporter substrate-binding protein [K11959]
urtB (O5O45_15605): urea ABC transporter permease subunit UrtB [K11960]
urtC (O5O45_15600): urea ABC transporter permease subunit UrtC [K11961]
urtD (O5O45_15595): urea ABC transporter ATP-binding protein UrtD [K11962]
urtE (O5O45_15590): urea ABC transporter ATP-binding subunit UrtE [K11963]
O5O45_10915: peptide ABC transporter substrate-binding protein [K15580]
O5O45_20695: peptide ABC transporter substrate-binding protein [K15580]
O5O45_22570: peptide ABC transporter substrate-binding protein [K15580]
oppB (O5O45_10920): oligopeptide ABC transporter permease OppB [K15581]
oppB (O5O45_20690): oligopeptide ABC transporter permease OppB [K15581]
oppB (O5O45_22575): oligopeptide ABC transporter permease OppB [K15581]
O5O45_10925: ABC transporter permease subunit [K15582]
O5O45_20685: ABC transporter permease subunit [K15582]
oppC (O5O45_22580): oligopeptide ABC transporter permease OppC [K15582]
O5O45_10930: ATP-binding cassette domain-containing protein [K15583]
O5O45_20680: ATP-binding cassette domain-containing protein [K15583]
O5O45_22585: ATP-binding cassette domain-containing protein [K15583]
O5O45_10935: ATP-binding cassette domain-containing protein [K10823]
O5O45_20675: ATP-binding cassette domain-containing protein [K10823]
O5O45_22590: dipeptide ABC transporter ATP-binding protein [K10823]
O5O45_06495: extracellular solute-binding protein [K13893]
O5O45_06490: microcin C ABC transporter permease YejB [K13894]
O5O45_06485: ABC transporter permease [K13895]
O5O45_06480: ABC transporter ATP-binding protein [K13896]
fepB (O5O45_08620): Fe2+-enterobactin ABC transporter substrate-binding protein [K23185]
O5O45_27770: iron-siderophore ABC transporter substrate-binding protein [K25286]
fepD (O5O45_08610): Fe(3+)-siderophore ABC transporter permease [K23186]
O5O45_27765: iron ABC transporter permease [K23186]
fepG (O5O45_08605): iron-enterobactin ABC transporter permease [K23187]
O5O45_27760: iron ABC transporter permease [K23187]
O5O45_08600: ABC transporter ATP-binding protein [K23188; EC 7.2.2.17, 7.2.2.-]
O5O45_27755: ABC transporter ATP-binding protein [K23188; EC 7.2.2.17, 7.2.2.-]
O5O45_19155: iron-siderophore ABC transporter substrate-binding protein [K23227]
fhuB (O5O45_19160): Fe(3+)-hydroxamate ABC transporter permease FhuB [K23228]
O5O45_19150: ABC transporter ATP-binding protein [K10829; EC 7.2.2.16]
O5O45_06020: metal ABC transporter substrate-binding protein [K09815]
znuB (O5O45_23145): zinc ABC transporter permease subunit ZnuB [K09816]
znuC (O5O45_23140): zinc ABC transporter ATP-binding protein ZnuC [K09817; EC 7.2.2.20]
O5O45_15850: ABC transporter permease [K09690]
O5O45_15845: ABC transporter ATP-binding protein [K09691; EC 7.5.2.14]
O5O45_05530: lipoprotein-releasing ABC transporter permease subunit [K09808]
O5O45_05535: ATP-binding cassette domain-containing protein [K09810; EC 7.6.2.-]
ccmD (O5O45_14960): heme exporter protein CcmD [K02196]
O5O45_14965: heme ABC transporter permease [K02195]
ccmB (O5O45_14970): heme exporter protein CcmB [K02194]
ccmA (O5O45_14975): cytochrome c biogenesis heme-transporting ATPase CcmA [K02193; EC 7.6.2.5]
lptF (O5O45_16785): LPS export ABC transporter permease LptF [K07091]
lptG (O5O45_16780): LPS export ABC transporter permease LptG [K11720]
lptB (O5O45_01380): LPS export ABC transporter ATP-binding protein [K06861; EC 7.5.2.5]
O5O45_10330: ABC transporter permease subunit [K19341]
O5O45_10325: ABC transporter ATP-binding protein [K19340]
ftsX (O5O45_22970): permease-like cell division protein FtsX [K09811]
ftsE (O5O45_22975): cell division ATP-binding protein FtsE [K09812]
msbA (O5O45_13250): lipid A export permease/ATP-binding protein MsbA [K11085; EC 7.5.2.6]
O5O45_16230: ABC transporter transmembrane domain-containing protein [K18889]
O5O45_16235: ABC transporter transmembrane domain-containing protein [K18890]
O5O45_29615: type I secretion system permease/ATPase [K11004]
O5O45_23210: ABC transporter ATP-binding protein/permease [K24821]
O5O45_25560: ABC transporter ATP-binding protein [K18893]
O5O45_20340: MacB family efflux pump subunit [K05685; EC 7.6.2.-]
